MapMan bin: RNA biosynthesis > transcriptional regulation > transcription factor (AS2/LOB)
Species: Cucumis sativus
Database: MapMan bin assignment (MapMan store resource 536)
Identifier: 15.5.24
Parent bin: RNA biosynthesis > transcriptional regulation

Genes assigned to this bin (41):
csav3_1g001230, csav3_2g025550, csav3_2g009300, csav3_1g013050, csav3_3g020650, csav3_7g027000, csav3_6g001930, csav3_6g006130, csav3_4g034940, csav3_3g009630, csav3_2g034590, csav3_1g013040, csav3_7g022740, csav3_6g002180, csav3_6g043970, csav3_5g025960, csav3_2g012200, csav3_2g030800, csav3_3g040640, csav3_6g006140, csav3_5g027590, csav3_3g022570, csav3_1g046670, csav3_5g010470, csav3_3g016790,
csav3_5g027150, csav3_6g013670, csav3_3g022590, csav3_6g015930, csav3_1g003810, csav3_5g037790, csav3_3g042760, csav3_2g017480, csav3_7g034760, csav3_6g021580, csav3_5g010810, csav3_5g008280, csav3_1g008750, csav3_6g052130, csav3_5g034330, csav3_5g006250
